Organism: Microlunatus sagamiharensis. Proteins placed by automatic annotation (unreviewed entries).

Sub-pathway: L-glutamate from L-proline
Step 1 of 2: proline dehydrogenase (EC 1.5.5.2). Genes: SAMN04488544_2862 (A0A1H2MWK3)
  L-proline + a quinone = (S)-1-pyrroline-5-carboxylate + a quinol + H(+) [RHEA:23784]
Step 2 of 2: L-glutamate gamma-semialdehyde dehydrogenase (EC 1.2.1.88). Genes: SAMN04488544_2863 (A0A1H2MYP4)
  L-glutamate 5-semialdehyde + NAD(+) + H2O = L-glutamate + NADH + 2 H(+) [RHEA:30235]

Pathway: L-proline degradation into L-glutamate (amino-acid degradation) in Microlunatus sagamiharensis.
